Regulon: BGIOSGA004402 targets
Species: Oryza sativa Indica Group
Database: PlantRegMap
Method: promoter scan with the factor's binding motif, no further support

Genes with the motif in their promoter (694):
BGIOSGA000032, BGIOSGA000069, BGIOSGA000073, BGIOSGA000108, BGIOSGA000136, BGIOSGA000145, BGIOSGA000192, BGIOSGA000273, BGIOSGA000299, BGIOSGA000330, BGIOSGA000363, BGIOSGA000416, BGIOSGA000479, BGIOSGA000494, BGIOSGA000565, BGIOSGA000675, BGIOSGA000766, BGIOSGA000799, BGIOSGA000871, BGIOSGA000912, BGIOSGA000986, BGIOSGA001065, BGIOSGA001258, BGIOSGA001326, BGIOSGA001562,
BGIOSGA001689, BGIOSGA001690, BGIOSGA001700, BGIOSGA001717, BGIOSGA001747, BGIOSGA001923, BGIOSGA001978, BGIOSGA002038, BGIOSGA002064, BGIOSGA002095, BGIOSGA002119, BGIOSGA002167, BGIOSGA002213, BGIOSGA002489, BGIOSGA002498, BGIOSGA002586, BGIOSGA002720, BGIOSGA002898, BGIOSGA003033, BGIOSGA003076, BGIOSGA003155, BGIOSGA003177, BGIOSGA003202, BGIOSGA003209, BGIOSGA003237,
BGIOSGA003296, BGIOSGA003314, BGIOSGA003478, BGIOSGA003590, BGIOSGA003653, BGIOSGA003767, BGIOSGA003818, BGIOSGA003852, BGIOSGA003891, BGIOSGA004001, BGIOSGA004006, BGIOSGA004016, BGIOSGA004063, BGIOSGA004079, BGIOSGA004310, BGIOSGA004347, BGIOSGA004484, BGIOSGA004635, BGIOSGA004636, BGIOSGA004657, BGIOSGA004661, BGIOSGA004696, BGIOSGA004701, BGIOSGA004748, BGIOSGA004750,
BGIOSGA004793, BGIOSGA004823, BGIOSGA004913, BGIOSGA004968, BGIOSGA004987, BGIOSGA004996, BGIOSGA005012, BGIOSGA005013, BGIOSGA005132, BGIOSGA005185, BGIOSGA005222, BGIOSGA005261, BGIOSGA005313, BGIOSGA005391, BGIOSGA005405, BGIOSGA005412, BGIOSGA005568, BGIOSGA005580, BGIOSGA005585, BGIOSGA005589, BGIOSGA005647, BGIOSGA005649, BGIOSGA005741, BGIOSGA005800, BGIOSGA005949,
BGIOSGA006045, BGIOSGA006046, BGIOSGA006096, BGIOSGA006450, BGIOSGA006553, BGIOSGA006583, BGIOSGA006651, BGIOSGA006692, BGIOSGA006747, BGIOSGA006852, BGIOSGA006857, BGIOSGA006991, BGIOSGA006997, BGIOSGA007112, BGIOSGA007161, BGIOSGA007220, BGIOSGA007251, BGIOSGA007332, BGIOSGA007344, BGIOSGA007387, BGIOSGA007390, BGIOSGA007446, BGIOSGA007451, BGIOSGA007472, BGIOSGA007554,
BGIOSGA007572, BGIOSGA007623, BGIOSGA007722, BGIOSGA007820, BGIOSGA007826, BGIOSGA007833, BGIOSGA007879, BGIOSGA007888, BGIOSGA007921, BGIOSGA007967, BGIOSGA008072, BGIOSGA008237, BGIOSGA008431, BGIOSGA008661, BGIOSGA008706, BGIOSGA008792, BGIOSGA008822, BGIOSGA008868, BGIOSGA008940, BGIOSGA009003, BGIOSGA009076, BGIOSGA009084, BGIOSGA009133, BGIOSGA009137, BGIOSGA009155,
BGIOSGA009170, BGIOSGA009184, BGIOSGA009205, BGIOSGA009216, BGIOSGA009355, BGIOSGA009438, BGIOSGA009507, BGIOSGA009572, BGIOSGA009583, BGIOSGA009587, BGIOSGA009605, BGIOSGA009619, BGIOSGA009800, BGIOSGA009807, BGIOSGA009857, BGIOSGA009860, BGIOSGA009948, BGIOSGA009985, BGIOSGA010095, BGIOSGA010101, BGIOSGA010455, BGIOSGA010526, BGIOSGA010669, BGIOSGA010676, BGIOSGA010757,
BGIOSGA010815, BGIOSGA010819, BGIOSGA010909, BGIOSGA010937, BGIOSGA011013, BGIOSGA011045, BGIOSGA011063, BGIOSGA011101, BGIOSGA011139, BGIOSGA011335, BGIOSGA011358, BGIOSGA011371, BGIOSGA011374, BGIOSGA011451, BGIOSGA011458, BGIOSGA011509, BGIOSGA011519, BGIOSGA011536, BGIOSGA011615, BGIOSGA011620, BGIOSGA011710, BGIOSGA011730, BGIOSGA011799, BGIOSGA011823, BGIOSGA011832,
BGIOSGA011910, BGIOSGA011916, BGIOSGA011925, BGIOSGA011933, BGIOSGA012041, BGIOSGA012086, BGIOSGA012092, BGIOSGA012206, BGIOSGA012263, BGIOSGA012297, BGIOSGA012332, BGIOSGA012333, BGIOSGA012372, BGIOSGA012435, BGIOSGA012500, BGIOSGA012502, BGIOSGA012520, BGIOSGA012579, BGIOSGA012617, BGIOSGA012762, BGIOSGA012788, BGIOSGA012804, BGIOSGA013165, BGIOSGA013264, BGIOSGA013270,
BGIOSGA013356, BGIOSGA013416, BGIOSGA013476, BGIOSGA013517, BGIOSGA013551, BGIOSGA013623, BGIOSGA013664, BGIOSGA013740, BGIOSGA013746, BGIOSGA013756, BGIOSGA013759, BGIOSGA013801, BGIOSGA013814, BGIOSGA013831, BGIOSGA013949, BGIOSGA013950, BGIOSGA014047, BGIOSGA014056, BGIOSGA014067, BGIOSGA014226, BGIOSGA014228, BGIOSGA014236, BGIOSGA014284, BGIOSGA014375, BGIOSGA014413,
BGIOSGA014430, BGIOSGA014477, BGIOSGA014566, BGIOSGA014654, BGIOSGA014690, BGIOSGA014702, BGIOSGA014744, BGIOSGA014796, BGIOSGA014818, BGIOSGA014820, BGIOSGA014936, BGIOSGA015036, BGIOSGA015078, BGIOSGA015210, BGIOSGA015301, BGIOSGA015542, BGIOSGA015650, BGIOSGA015730, BGIOSGA015927, BGIOSGA015933, BGIOSGA015967, BGIOSGA016085, BGIOSGA016170, BGIOSGA016194, BGIOSGA016270,
BGIOSGA016311, BGIOSGA016392, BGIOSGA016397, BGIOSGA016518, BGIOSGA016636, BGIOSGA016735, BGIOSGA016745, BGIOSGA016774, BGIOSGA016941, BGIOSGA017089, BGIOSGA017147, BGIOSGA017173, BGIOSGA017185, BGIOSGA017464, BGIOSGA017469, BGIOSGA017566, BGIOSGA017580, BGIOSGA017584, BGIOSGA017605, BGIOSGA017654, BGIOSGA017668, BGIOSGA017695, BGIOSGA017780, BGIOSGA017813, BGIOSGA017854,
BGIOSGA017916, BGIOSGA018044, BGIOSGA018213, BGIOSGA018264, BGIOSGA018303, BGIOSGA018346, BGIOSGA018357, BGIOSGA018539, BGIOSGA018560, BGIOSGA018600, BGIOSGA018666, BGIOSGA018750, BGIOSGA018798, BGIOSGA018831, BGIOSGA018978, BGIOSGA018983, BGIOSGA019037, BGIOSGA019085, BGIOSGA019158, BGIOSGA019181, BGIOSGA019406, BGIOSGA019510, BGIOSGA019553, BGIOSGA019777, BGIOSGA019883,
BGIOSGA019929, BGIOSGA019946, BGIOSGA019977, BGIOSGA020089, BGIOSGA020104, BGIOSGA020180, BGIOSGA020236, BGIOSGA020237, BGIOSGA020273, BGIOSGA020331, BGIOSGA020342, BGIOSGA020378, BGIOSGA020435, BGIOSGA020460, BGIOSGA020527, BGIOSGA020530, BGIOSGA020562, BGIOSGA020589, BGIOSGA020610, BGIOSGA020614, BGIOSGA020948, BGIOSGA020950, BGIOSGA020989, BGIOSGA020997, BGIOSGA021026,
BGIOSGA021050, BGIOSGA021171, BGIOSGA021184, BGIOSGA021313, BGIOSGA021377, BGIOSGA021436, BGIOSGA021481, BGIOSGA021482, BGIOSGA021492, BGIOSGA021524, BGIOSGA021552, BGIOSGA021582, BGIOSGA021612, BGIOSGA021619, BGIOSGA021682, BGIOSGA021720, BGIOSGA021776, BGIOSGA021805, BGIOSGA021922, BGIOSGA021929, BGIOSGA022039, BGIOSGA022047, BGIOSGA022162, BGIOSGA022238, BGIOSGA022284,
BGIOSGA022288, BGIOSGA022373, BGIOSGA022547, BGIOSGA022590, BGIOSGA022669, BGIOSGA022675, BGIOSGA022696, BGIOSGA022717, BGIOSGA022946, BGIOSGA023053, BGIOSGA023100, BGIOSGA023175, BGIOSGA023272, BGIOSGA023382, BGIOSGA023385, BGIOSGA023569, BGIOSGA023662, BGIOSGA023873, BGIOSGA023904, BGIOSGA024025, BGIOSGA024064, BGIOSGA024216, BGIOSGA024217, BGIOSGA024222, BGIOSGA024229,
BGIOSGA024537, BGIOSGA024540, BGIOSGA024578, BGIOSGA024637, BGIOSGA024653, BGIOSGA024671, BGIOSGA024703, BGIOSGA024704, BGIOSGA024743, BGIOSGA024824, BGIOSGA024837, BGIOSGA024852, BGIOSGA024867, BGIOSGA024876, BGIOSGA024917, BGIOSGA025051, BGIOSGA025111, BGIOSGA025148, BGIOSGA025216, BGIOSGA025247, BGIOSGA025282, BGIOSGA025306, BGIOSGA025309, BGIOSGA025367, BGIOSGA025380,
BGIOSGA025389, BGIOSGA025454, BGIOSGA025542, BGIOSGA025649, BGIOSGA025772, BGIOSGA025812, BGIOSGA026044, BGIOSGA026060, BGIOSGA026065, BGIOSGA026193, BGIOSGA026225, BGIOSGA026240, BGIOSGA026257, BGIOSGA026307, BGIOSGA026321, BGIOSGA026369, BGIOSGA026431, BGIOSGA026491, BGIOSGA026494, BGIOSGA026559, BGIOSGA026630, BGIOSGA026654, BGIOSGA026675, BGIOSGA026730, BGIOSGA026764,
BGIOSGA026868, BGIOSGA026964, BGIOSGA027058, BGIOSGA027098, BGIOSGA027210, BGIOSGA027244, BGIOSGA027291, BGIOSGA027393, BGIOSGA027447, BGIOSGA027452, BGIOSGA027568, BGIOSGA027628, BGIOSGA027778, BGIOSGA027829, BGIOSGA027916, BGIOSGA027963, BGIOSGA027990, BGIOSGA027993, BGIOSGA028001, BGIOSGA028063, BGIOSGA028168, BGIOSGA028181, BGIOSGA028182, BGIOSGA028185, BGIOSGA028281,
BGIOSGA028355, BGIOSGA028396, BGIOSGA028470, BGIOSGA028500, BGIOSGA028550, BGIOSGA028551, BGIOSGA028573, BGIOSGA028577, BGIOSGA028592, BGIOSGA028626, BGIOSGA028675, BGIOSGA028676, BGIOSGA028681, BGIOSGA028682, BGIOSGA028690, BGIOSGA028726, BGIOSGA028879, BGIOSGA028898, BGIOSGA028949, BGIOSGA028983, BGIOSGA029029, BGIOSGA029105, BGIOSGA029106, BGIOSGA029155, BGIOSGA029160,
BGIOSGA029303, BGIOSGA029309, BGIOSGA029344, BGIOSGA029351, BGIOSGA029369, BGIOSGA029397, BGIOSGA029403, BGIOSGA029451, BGIOSGA029475, BGIOSGA029532, BGIOSGA029553, BGIOSGA029559, BGIOSGA029568, BGIOSGA029609, BGIOSGA029687, BGIOSGA029691, BGIOSGA029711, BGIOSGA029722, BGIOSGA029891, BGIOSGA030011, BGIOSGA030042, BGIOSGA030069, BGIOSGA030072, BGIOSGA030168, BGIOSGA030287,
BGIOSGA030327, BGIOSGA030348, BGIOSGA030440, BGIOSGA030530, BGIOSGA030531, BGIOSGA030652, BGIOSGA030688, BGIOSGA030691, BGIOSGA030732, BGIOSGA030741, BGIOSGA030787, BGIOSGA030832, BGIOSGA030872, BGIOSGA030874, BGIOSGA030880, BGIOSGA030980, BGIOSGA031113, BGIOSGA031249, BGIOSGA031375, BGIOSGA031380, BGIOSGA031477, BGIOSGA031500, BGIOSGA031530, BGIOSGA031629, BGIOSGA031682,
BGIOSGA031903, BGIOSGA031923, BGIOSGA031934, BGIOSGA031938, BGIOSGA032001, BGIOSGA032005, BGIOSGA032033, BGIOSGA032193, BGIOSGA032247, BGIOSGA032249, BGIOSGA032336, BGIOSGA032343, BGIOSGA032629, BGIOSGA032800, BGIOSGA032837, BGIOSGA032881, BGIOSGA033085, BGIOSGA033134, BGIOSGA033135, BGIOSGA033191, BGIOSGA033222, BGIOSGA033321, BGIOSGA033339, BGIOSGA033379, BGIOSGA033385,
BGIOSGA033391, BGIOSGA033409, BGIOSGA033410, BGIOSGA033452, BGIOSGA033465, BGIOSGA033471, BGIOSGA033502, BGIOSGA033770, BGIOSGA033779, BGIOSGA033821, BGIOSGA033925, BGIOSGA034040, BGIOSGA034141, BGIOSGA034263, BGIOSGA034282, BGIOSGA034463, BGIOSGA034563, BGIOSGA034831, BGIOSGA034885, BGIOSGA034962, BGIOSGA035008, BGIOSGA035037, BGIOSGA035092, BGIOSGA035133, BGIOSGA035248,
BGIOSGA035253, BGIOSGA035270, BGIOSGA035279, BGIOSGA035297, BGIOSGA035298, BGIOSGA035356, BGIOSGA035362, BGIOSGA035367, BGIOSGA035413, BGIOSGA035423, BGIOSGA035467, BGIOSGA035488, BGIOSGA035555, BGIOSGA035559, BGIOSGA035642, BGIOSGA035643, BGIOSGA035645, BGIOSGA035666, BGIOSGA035769, BGIOSGA035867, BGIOSGA035868, BGIOSGA035900, BGIOSGA035911, BGIOSGA035912, BGIOSGA035988,
BGIOSGA035989, BGIOSGA036004, BGIOSGA036008, BGIOSGA036094, BGIOSGA036098, BGIOSGA036118, BGIOSGA036136, BGIOSGA036189, BGIOSGA036194, BGIOSGA036315, BGIOSGA036363, BGIOSGA036572, BGIOSGA036580, BGIOSGA036591, BGIOSGA036592, BGIOSGA036597, BGIOSGA036685, BGIOSGA036803, BGIOSGA036915, BGIOSGA037039, BGIOSGA037055, BGIOSGA037066, BGIOSGA037143, BGIOSGA037144, BGIOSGA037158,
BGIOSGA037230, BGIOSGA037254, BGIOSGA037275, BGIOSGA037308, BGIOSGA037380, BGIOSGA037396, BGIOSGA037522, BGIOSGA037529, BGIOSGA037598, BGIOSGA037610, BGIOSGA037680, BGIOSGA037736, BGIOSGA037737, BGIOSGA037749, BGIOSGA037764, BGIOSGA037784, BGIOSGA037799, BGIOSGA037827, BGIOSGA037903, BGIOSGA037915, BGIOSGA038086, BGIOSGA038088, BGIOSGA038200, BGIOSGA038207, BGIOSGA038212,
BGIOSGA038384, BGIOSGA038645, BGIOSGA038659, BGIOSGA038738, BGIOSGA038893, BGIOSGA038940, BGIOSGA039019, BGIOSGA039078, BGIOSGA039131, BGIOSGA039619, BGIOSGA039893, BGIOSGA039985, BGIOSGA040277, BGIOSGA040405, BGIOSGA040525, BGIOSGA040530, BGIOSGA040577, BGIOSGA040627, BGIOSGA040650
